Pathway: Amino sugar and nucleotide sugar metabolism - Microbulbifer sp. THAF38
KEGG pathway mict00520
Organism: Microbulbifer sp. THAF38 (Prokaryotes > Bacteria > other Gammaproteobacteria > Microbulbifer)
The steps and any description are KEGG's general ones. This genome's genes are matched to them by orthology.
Class: Metabolism > Glycan biosynthesis and metabolism

UDP-MurNAc biosynthesis, Fru-6P => UDP-MurNAc (module M00995, complete in this genome)
1) D-Fructose 6-phosphate => D-Glucosamine 6-phosphate. L-Glutamine + D-Fructose 6-phosphate <=> L-Glutamate + D-Glucosamine 6-phosphate (R00768, EC 2.6.1.16). Catalysed by glutamine---fructose-6-phosphate transaminase (isomerizing): glmS1 (FIU95_16190), glmS2 (FIU95_20940).
2) D-Glucosamine 6-phosphate <=> alpha-D-Glucosamine 1-phosphate. alpha-D-Glucosamine 1-phosphate <=> D-Glucosamine 6-phosphate (R02060, EC 5.4.2.10). Catalysed by phosphoglucosamine mutase: glmM (FIU95_16995).
3) alpha-D-Glucosamine 1-phosphate => N-Acetyl-alpha-D-glucosamine 1-phosphate. Acetyl-CoA + alpha-D-Glucosamine 1-phosphate <=> CoA + N-Acetyl-alpha-D-glucosamine 1-phosphate (R05332, EC 2.3.1.157). Catalysed by bifunctional UDP-N-acetylglucosamine pyrophosphorylase / glucosamine-1-phosphate N-acetyltransferase: glmU (FIU95_20965).
4) N-Acetyl-alpha-D-glucosamine 1-phosphate => UDP-N-acetyl-alpha-D-glucosamine. UTP + N-Acetyl-alpha-D-glucosamine 1-phosphate <=> Diphosphate + UDP-N-acetyl-alpha-D-glucosamine (R00416, EC 2.7.7.23). Catalysed by bifunctional UDP-N-acetylglucosamine pyrophosphorylase / glucosamine-1-phosphate N-acetyltransferase: glmU.
5) UDP-N-acetyl-alpha-D-glucosamine => UDP-N-acetyl-3-(1-carboxyvinyl)-D-glucosamine. Phosphoenolpyruvate + UDP-N-acetyl-alpha-D-glucosamine <=> UDP-N-acetyl-3-(1-carboxyvinyl)-D-glucosamine + Orthophosphate (R00660, EC 2.5.1.7). Catalysed by UDP-N-acetylglucosamine 1-carboxyvinyltransferase: murA (FIU95_15810).
6) UDP-N-acetyl-3-(1-carboxyvinyl)-D-glucosamine => UDP-N-acetylmuramate. UDP-N-acetylmuramate + NAD+ <=> UDP-N-acetyl-3-(1-carboxyvinyl)-D-glucosamine + NADH + H+ (R03191, EC 1.3.1.98). Catalysed by UDP-N-acetylmuramate dehydrogenase: murB (FIU95_10580). Alternatively: UDP-N-acetylmuramate + NADP+ <=> UDP-N-acetyl-3-(1-carboxyvinyl)-D-glucosamine + NADPH + H+ (R03192, EC 1.3.1.98). Catalysed by UDP-N-acetylmuramate dehydrogenase: murB.

UDP-MurNAc biosynthesis, anhMurNAc => UDP-MurNAc (module M00996, complete in this genome)
1) 1,6-Anhydro-N-acetyl-beta-muramate => N-Acetylmuramic acid 6-phosphate. ATP + 1,6-Anhydro-N-acetyl-beta-muramate + H2O <=> ADP + N-Acetylmuramic acid 6-phosphate (R12755, EC 2.7.1.170). Catalysed by anhydro-N-acetylmuramic acid kinase: anmK (FIU95_02200).
2) N-Acetylmuramic acid 6-phosphate => N-Acetylmuramate. N-Acetylmuramic acid 6-phosphate + H2O <=> N-Acetylmuramate + Orthophosphate (R11785, EC 3.1.3.105). Catalysed by N-acetyl-D-muramate 6-phosphate phosphatase: gph2 (FIU95_07125).
3) N-Acetylmuramate => N-Acetylmuramic acid alpha-1-phosphate. N-Acetylmuramate + ATP <=> N-Acetylmuramic acid alpha-1-phosphate + ADP (R11024, EC 2.7.1.221). Catalysed by N-acetylmuramate 1-kinase: FIU95_02010.
4) N-Acetylmuramic acid alpha-1-phosphate => UDP-N-acetylmuramate. N-Acetylmuramic acid alpha-1-phosphate + UTP <=> UDP-N-acetylmuramate + Diphosphate (R11025, EC 2.7.7.99). Catalysed by N-acetyl-alpha-D-muramate 1-phosphate uridylyltransferase: hddC (FIU95_02015).

UDP-Glc biosynthesis, Glc => UDP-Glc (module M00549, complete in this genome)
1) alpha-D-Glucose => alpha-D-Glucose 6-phosphate. ATP + alpha-D-Glucose <=> ADP + alpha-D-Glucose 6-phosphate (R01786, EC 2.7.1.2). Catalysed by glucokinase: glk (FIU95_18630).
2) alpha-D-Glucose 6-phosphate <=> D-Glucose 1-phosphate. D-Glucose 1-phosphate <=> alpha-D-Glucose 6-phosphate (R00959, EC 5.4.2.2). Catalysed by phosphomannomutase / phosphoglucomutase: algC2 (FIU95_20635).
3) D-Glucose 1-phosphate <=> UDP-glucose. UTP + D-Glucose 1-phosphate <=> Diphosphate + UDP-glucose (R00289, EC 2.7.7.9). Catalysed by UTP--glucose-1-phosphate uridylyltransferase: gtaB (FIU95_02585), galU (FIU95_04300).

GDP-Man biosynthesis, Fru-6P => GDP-Man (module M01000, complete in this genome)
1) D-Fructose 6-phosphate <=> D-Mannose 6-phosphate. D-Mannose 6-phosphate <=> D-Fructose 6-phosphate (R00772, EC 5.3.1.8). Catalysed by mannose-1-phosphate guanylyltransferase / mannose-6-phosphate isomerase: algA (FIU95_02555).
2) D-Mannose 6-phosphate <=> D-Mannose 1-phosphate (R01818, EC 5.4.2.8). Catalysed by phosphomannomutase: algC1 (FIU95_02590); phosphomannomutase / phosphoglucomutase: algC2.
3) D-Mannose 1-phosphate <=> GDP-mannose. GTP + D-Mannose 1-phosphate <=> Diphosphate + GDP-mannose (R00885, EC 2.7.7.13). Catalysed by mannose-1-phosphate guanylyltransferase / mannose-6-phosphate isomerase: algA.

Further reactions
UDP-glucose => UDP-glucuronate. UDP-glucose + H2O + 2 NAD+ <=> UDP-glucuronate + 2 NADH + 2 H+ (R00286, EC 1.1.1.22). Catalysed by UDPglucose 6-dehydrogenase: ywqF (FIU95_19000).
UDP-glucose <=> UDP-alpha-D-galactose (R00291, EC 5.1.3.2). Catalysed by UDP-glucose 4-epimerase: lnpD (FIU95_01980), galE1 (FIU95_04305), fcf1 (FIU95_11060).
UDP-N-acetyl-alpha-D-glucosamine <=> UDP-N-acetyl-D-mannosamine (R00420, EC 5.1.3.14). Catalysed by UDP-N-acetylglucosamine 2-epimerase (non-hydrolysing): wecB (FIU95_04355).
Chitin => N-Acetyl-D-glucosamine. Chitin + H2O <=> N-Acetyl-D-glucosamine + Chitin (R01206, EC 3.2.1.14). Catalysed by chitinase: chiA1 (FIU95_19885).
N-Acetyl-D-glucosamine 6-phosphate => D-Glucosamine 6-phosphate. N-Acetyl-D-glucosamine 6-phosphate + H2O <=> D-Glucosamine 6-phosphate + Acetate (R02059, EC 3.5.1.25). Catalysed by N-acetylglucosamine-6-phosphate deacetylase: nagA (FIU95_16185).
N-Acetyl-D-glucosamine => N-Acetyl-alpha-D-glucosamine 1-phosphate. N-Acetyl-D-glucosamine + ATP <=> N-Acetyl-alpha-D-glucosamine 1-phosphate + ADP (R08968, EC 2.7.1.162, 2.7.1.-). Catalysed by N-acetylmuramate 1-kinase: FIU95_02010.
Chitin => Chitobiose. Chitin + H2O <=> Chitobiose + Chitin (R02334, EC 3.2.1.14). Catalysed by chitinase: chiA1.
Chitobiose => N-Acetyl-D-glucosamine. Chitobiose + H2O <=> 2 N-Acetyl-D-glucosamine (R00022, EC 3.2.1.52). Catalysed by beta-N-acetylhexosaminidase: nagZ (FIU95_08770).
alpha-D-Glucose 6-phosphate <=> beta-D-Fructose 6-phosphate (R02740, EC 5.3.1.9). Catalysed by glucose-6-phosphate isomerase: pgi (FIU95_04555).
alpha-D-Glucose 6-phosphate <=> D-Fructose 6-phosphate (R13199, EC 5.3.1.9). Catalysed by glucose-6-phosphate isomerase: pgi.
D-Glucose 1-phosphate => dTDP-glucose. dTTP + D-Glucose 1-phosphate <=> Diphosphate + dTDP-glucose (R02328, EC 2.7.7.24). Catalysed by glucose-1-phosphate thymidylyltransferase: rmlA1 (FIU95_04245), rmlA2 (FIU95_04345).
UDP-glucose => UDP-6-sulfoquinovose. UDP-glucose + Sulfite <=> UDP-6-sulfoquinovose + H2O (R05775, EC 3.13.1.1). Catalysed by UDP-sulfoquinovose synthase: FIU95_04755, fcl (FIU95_08270).
D-Fructose => D-Fructose 6-phosphate. ATP + D-Fructose <=> ADP + D-Fructose 6-phosphate (R00760, EC 2.7.1.4). Catalysed by fructokinase: gmuE (FIU95_14230).

Modules complete in this genome
UDP-Glc biosynthesis, Glc => UDP-Glc (M00549)
UDP-GlcNAc biosynthesis, prokaryotes, Fru-6P => UDP-GlcNAc (M00909)
UDP-MurNAc biosynthesis, Fru-6P => UDP-MurNAc (M00995)
UDP-MurNAc biosynthesis, anhMurNAc => UDP-MurNAc (M00996)
GDP-Man biosynthesis, Fru-6P => GDP-Man (M01000)
